L-threonine biosynthesis in Nonomuraea phyllanthi

Class: Amino-acid biosynthesis. Proteins placed by automatic annotation (unreviewed entries).

Sub-pathway: L-threonine from L-aspartate
Step 1 of 5: aspartate kinase (EC 2.7.2.4). Genes: FH608_006960 (A0A5C4WSB9)
  L-aspartate + ATP = 4-phospho-L-aspartate + ADP [RHEA:23776]
Step 2 of 5: aspartate-semialdehyde dehydrogenase (EC 1.2.1.11). Genes: asd (FH608_006965, A0A5C4WT38)
  L-aspartate 4-semialdehyde + phosphate + NADP(+) = 4-phospho-L-aspartate + NADPH + H(+) [RHEA:24284]
Step 3 of 5: homoserine dehydrogenase (EC 1.1.1.3). Genes: FH608_017255 (A0A5C4WI63), FH608_001570 (A0A5C4WXT8)
  L-homoserine + NAD(+) = L-aspartate 4-semialdehyde + NADH + H(+) [RHEA:15757]
  L-homoserine + NADP(+) = L-aspartate 4-semialdehyde + NADPH + H(+) [RHEA:15761]
Step 4 of 5: homoserine kinase (EC 2.7.1.39). Genes: thrB (FH608_001515, A0A5C4WXA0)
  L-homoserine + ATP = O-phospho-L-homoserine + ADP + H(+) [RHEA:13985]
Step 5 of 5: threonine synthase (EC 4.2.3.1). Genes: FH608_049020 (A0A5C4UYK3), FH608_001520 (A0A5C4WUI9)
  O-phospho-L-homoserine + H2O = L-threonine + phosphate [RHEA:10840]
